Pathway: Arginine and proline metabolism - Heliorestis convoluta
KEGG pathway hcv00330
Organism: Heliorestis convoluta (Prokaryotes > Bacteria > Clostridia > Heliorestis)
Derived from the reference map by orthology, which does not show that the pathway is active here.
Class: Metabolism > Amino acid metabolism

Polyamine biosynthesis, arginine => agmatine => putrescine => spermidine (module M00133, complete in this genome)
Step 1: L-Arginine => Agmatine. L-Arginine <=> Agmatine + CO2 (R00566, EC 4.1.1.19). Catalysed by arginine decarboxylase: FTV88_2580; arginine decarboxylase: FTV88_3000.
Step 2: Agmatine => Putrescine. Agmatine + H2O <=> Putrescine + Urea (R01157, EC 3.5.3.11). Catalysed by agmatinase: speB (FTV88_2998).
Step 3: New starting compound: S-Adenosyl-L-methionine => S-Adenosylmethioninamine. S-Adenosyl-L-methionine + H+ <=> S-Adenosylmethioninamine + CO2 (R00178, EC 4.1.1.50). Catalysed by S-adenosylmethionine decarboxylase: speD (FTV88_1011).
Step 4: S-Adenosylmethioninamine + Putrescine => Spermidine. S-Adenosylmethioninamine + Putrescine <=> 5'-Methylthioadenosine + Spermidine (R01920, EC 2.5.1.16). Catalysed by spermidine synthase: FTV88_2999, FTV88_0089.

Proline biosynthesis, glutamate => proline (module M00015, complete in this genome)
Step 1: L-Glutamate => L-Glutamyl 5-phosphate. ATP + L-Glutamate <=> ADP + L-Glutamyl 5-phosphate (R00239, EC 2.7.2.11). Catalysed by glutamate 5-kinase: proB (FTV88_1094).
Step 2: L-Glutamyl 5-phosphate => L-Glutamate 5-semialdehyde. L-Glutamate 5-semialdehyde + Orthophosphate + NADP+ <=> L-Glutamyl 5-phosphate + NADPH + H+ (R03313, EC 1.2.1.41). Catalysed by glutamate-5-semialdehyde dehydrogenase: proA (FTV88_1093).
Step 3: L-Glutamate 5-semialdehyde <=> (S)-1-Pyrroline-5-carboxylate. L-Glutamate 5-semialdehyde <=> (S)-1-Pyrroline-5-carboxylate + H2O (R03314). Non-enzymatic.
Step 4: (S)-1-Pyrroline-5-carboxylate <=> L-Proline. L-Proline + NADP+ <=> (S)-1-Pyrroline-5-carboxylate + NADPH + H+ (R01251, EC 1.5.1.2). Catalysed by pyrroline-5-carboxylate reductase: proC (FTV88_1849).

Further reactions
(S)-1-Pyrroline-5-carboxylate <=> L-Proline. L-Proline + NAD+ <=> (S)-1-Pyrroline-5-carboxylate + NADH + H+ (R01248, EC 1.5.1.2). Catalysed by pyrroline-5-carboxylate reductase: proC.
Putrescine => 4-Aminobutyraldehyde. Putrescine + 2-Oxoglutarate <=> 4-Aminobutyraldehyde + L-Glutamate (R01155, EC 2.6.1.82). Catalysed by putrescine aminotransferase: FTV88_1654.
L-1-Pyrroline-3-hydroxy-5-carboxylate => Hydroxyproline. Hydroxyproline + NAD+ <=> L-1-Pyrroline-3-hydroxy-5-carboxylate + NADH + H+ (R03291, EC 1.5.1.2). Catalysed by pyrroline-5-carboxylate reductase: proC.
L-1-Pyrroline-3-hydroxy-5-carboxylate => Hydroxyproline. Hydroxyproline + NADP+ <=> L-1-Pyrroline-3-hydroxy-5-carboxylate + NADPH + H+ (R03293, EC 1.5.1.2). Catalysed by pyrroline-5-carboxylate reductase: proC.
L-erythro-4-Hydroxyglutamate => (4R)-4-Hydroxy-2-oxoglutarate. L-erythro-4-Hydroxyglutamate + 2-Oxoglutarate <=> (4R)-4-Hydroxy-2-oxoglutarate + L-Glutamate (R05052, EC 2.6.1.1). Catalysed by aspartate aminotransferase: FTV88_0212.

Modules complete in this genome
Polyamine biosynthesis, arginine => agmatine => putrescine => spermidine (M00133)
Proline biosynthesis, glutamate => proline (M00015)
